Organism: Glycine max
Source: MapMan bin assignment (PLAZA 5.0)

Genes assigned to this bin (16):
- Glyma.06G238000
- Glyma.12G226300
- LOC100775637 (protein kinase superfamily protein)
- LOC100778837 (serine/threonine-protein kinase BLUS1)
- LOC100780339 (serine/threonine-protein kinase OSR1)
- LOC100783699 (serine/threonine-protein kinase BLUS1)
- LOC100784402 (serine/threonine-protein kinase BLUS1)
- LOC100784666 (serine/threonine-protein kinase dst1)
- LOC100786501 (germinal center kinase 1)
- LOC100793223 (serine/threonine-protein kinase fray2)
- LOC100804995 (serine/threonine-protein kinase dst1)
- LOC100809903 (serine/threonine-protein kinase BLUS1)
- LOC100811264 (serine/threonine-protein kinase BLUS1)
- LOC100814188 (germinal center kinase 1)
- LOC100819537 (STE20/SPS1-related proline-alanine-rich protein kinase)
- LOC100820227 (serine/threonine-protein kinase BLUS1)

MapMan bin: Protein modification > phosphorylation > STE protein kinase superfamily > protein kinase (MAP4K)
Identifier: 18.4.2.3
Parent bin: Protein modification > phosphorylation > STE protein kinase superfamily
